Purine biosynthesis in Chordicoccus furentiruminis MP1D12

Genome GCF_019355395.1 (Clostridia); 15 of 20 orthologous groups present.

- PurF, Glutamine phosphoribosylpyrophosphate amidotransferase (COG0034; EC 2.4.2.14): G4C92_RS01140 (WP_274940799.1, 471 aa)
  5-phospho-beta-D-ribosylamine + L-glutamate + diphosphate = 5-phospho-alpha-D-ribose 1-diphosphate + L-glutamine + H2O
- PurD, Phosphoribosylamine-glycine ligase (COG0151; EC 6.3.4.13): G4C92_RS03695 (WP_274941249.1, 424 aa)
  5-phospho-beta-D-ribosylamine + glycine + ATP = N(1)-(5-phospho-beta-D-ribosyl)glycinamide + ADP + phosphate + H(+)
- PurN, Folate-dependent phosphoribosylglycinamide formyltransferase (COG0299; EC 2.1.2.2): G4C92_RS03700 (WP_274941250.1, 214 aa)
  N(1)-(5-phospho-beta-D-ribosyl)glycinamide + (6R)-10-formyltetrahydrofolate = N(2)-formyl-N(1)-(5-phospho-beta-D-ribosyl)glycinamide + (6S)-5,6,7,8-tetrahydrofolate + H(+)
- PurL1, Phosphoribosylformylglycinamidine (FGAM) synthase, synthetase domain (COG0046; EC 6.3.5.3): G4C92_RS12460 (WP_274940157.1, 1255 aa)
  N(2)-formyl-N(1)-(5-phospho-beta-D-ribosyl)glycinamide + L-glutamine + ATP + H2O = 2-formamido-N(1)-(5-O-phospho-beta-D-ribosyl)acetamidine + L-glutamate + ADP + phosphate + H(+)
- PurL2, Phosphoribosylformylglycinamidine (FGAM) synthase, glutamine amidotransferase domain (COG0047; EC 6.3.5.3): G4C92_RS12460 (WP_274940157.1, 1255 aa)
  N(2)-formyl-N(1)-(5-phospho-beta-D-ribosyl)glycinamide + L-glutamine + ATP + H2O = 2-formamido-N(1)-(5-O-phospho-beta-D-ribosyl)acetamidine + L-glutamate + ADP + phosphate + H(+)
- PurM, Phosphoribosylaminoimidazole (AIR) synthetase (COG0150; EC 6.3.3.1): G4C92_RS03705 (WP_274941251.1, 341 aa)
  2-formamido-N(1)-(5-O-phospho-beta-D-ribosyl)acetamidine + ATP = 5-amino-1-(5-phospho-beta-D-ribosyl)imidazole + ADP + phosphate + H(+)
- PurE, Phosphoribosylcarboxyaminoimidazole (NCAIR) mutase (COG0041; EC 5.4.99.18): G4C92_RS03710 (WP_274941252.1, 168 aa)
  5-carboxyamino-1-(5-phospho-D-ribosyl)imidazole + H(+) = 5-amino-1-(5-phospho-D-ribosyl)imidazole-4-carboxylate
- PurC, Phosphoribosylaminoimidazole-succinocarboxamide (SAICAR) synthase (COG0152; EC 6.3.2.6): G4C92_RS03780 (WP_274941266.1, 290 aa)
  5-amino-1-(5-phospho-D-ribosyl)imidazole-4-carboxylate + L-aspartate + ATP = (2S)-2-[5-amino-1-(5-phospho-beta-D-ribosyl)imidazole-4-carboxamido]succinate + ADP + phosphate + 2 H(+)
- PurB, Adenylosuccinate lyase (COG0015; EC 4.3.2.2): G4C92_RS01135 (WP_274940798.1, 477 aa)
  (1) N(6)-(1,2-dicarboxyethyl)-AMP = fumarate + AMP. (2) (2S)-2-[5-amino-1-(5-phospho-beta-D-ribosyl)imidazole-4-carboxamido]succinate = 5-amino-1-(5-phospho-beta-D-ribosyl)imidazole-4-carboxamide + fumarate
- PurH, Phosphoribosylaminoimidazolecarboxamide formyltransferase (AICAR transformylase) (COG0138; EC 2.1.2.3): G4C92_RS01260 (WP_274940822.1, 392 aa)
  (6R)-10-formyltetrahydrofolate + 5-amino-1-(5-phospho-beta-D-ribosyl)imidazole-4-carboxamide = 5-formamido-1-(5-phospho-D-ribosyl)imidazole-4-carboxamide + (6S)-5,6,7,8-tetrahydrofolate
- PurO, Archaeal IMP cyclohydrolase (COG3363; EC 3.5.4.10): G4C92_RS01265 (WP_274940823.1, 238 aa)
  IMP + H2O = 5-formamido-1-(5-phospho-D-ribosyl)imidazole-4-carboxamide
- PurA, Adenylosuccinate synthase (COG0104; EC 6.3.4.4): G4C92_RS01130 (WP_274940797.1, 426 aa)
  IMP + L-aspartate + GTP = N(6)-(1,2-dicarboxyethyl)-AMP + GDP + phosphate + 2 H(+)
- GuaB, IMP dehydrogenase/GMP reductase (COG0516; EC 1.1.1.205): G4C92_RS01280 (WP_274940826.1, 485 aa)
  IMP + NAD(+) + H2O = XMP + NADH + H(+)
- GuaA1, GMP synthase, glutamine amidotransferase domain (COG0518; EC 6.3.5.2): G4C92_RS11020 (WP_274939894.1, 519 aa)
  XMP + L-glutamine + ATP + H2O = GMP + L-glutamate + AMP + diphosphate + 2 H(+)
- GuaA2, GMP synthase, PP-ATPase domain/subunit (COG0519; EC 6.3.5.2): G4C92_RS11020 (WP_274939894.1, 519 aa)
  XMP + L-glutamine + ATP + H2O = GMP + L-glutamate + AMP + diphosphate + 2 H(+)
Not found in this genome: PurT (COG0027), PurU (COG0788), PurS (COG1828), PurK (COG0026), PurP (COG1759)
